N-acetylneuraminate degradation in Coprobacter fastidiosus NSB1 = JCM 33896

Class: Amino-sugar metabolism. Proteins placed by automatic annotation (unreviewed entries).

Sub-pathway: D-fructose 6-phosphate from N-acetylneuraminate
Step 5 of 5: glucosamine-6-phosphate deaminase (EC 3.5.99.6). Genes: nagB (BC742_1158, A0A495WCE1)
  alpha-D-glucosamine 6-phosphate + H2O = beta-D-fructose 6-phosphate + NH4(+) [RHEA:12172]
